Organism: Pan troglodytes

Receptors in cell-cell communication lists:
1. EPHA1: listed by ConnectomeDB2025; inferred from the human pair; PMID 11519828, 17634955, 19118217, 22568954
2. EPHA10: listed by ConnectomeDB2025; inferred from the human pair; PMID 15777695
3. EPHA2: listed by ConnectomeDB2025; inferred from the human pair; PMID 11146556, 14692877, 15777695, 22568954, 32170114
4. EPHA3: listed by ConnectomeDB2025; inferred from the human pair; PMID 22568954
5. EPHA4: listed by ConnectomeDB2025; inferred from the human pair; PMID 10366629, 12775584, 22568954
6. EPHA5: listed by ConnectomeDB2025; inferred from the human pair; PMID 22568954, 8755474
7. EPHA6: listed by ConnectomeDB2025; inferred from the human pair; PMID 22568954, 8755474
8. EPHA7: listed by ConnectomeDB2025; inferred from the human pair; PMID 22568954
9. EPHA8: listed by ConnectomeDB2025; inferred from the human pair; PMID 10515610, 22568954
10. EPHB2: listed by ConnectomeDB2025; inferred from the human pair; PMID 22568954

Ligand: EFNA1